pyrimidine ribonucleosides salvage I

Organism: Zea mays CML247
Source: MaizeGDB_E2P2_CML247 E2P2 pathway table (computationally predicted pathway/genome database)

Identifier: PWY-7193
Pathway class: Pyrimidine Nucleotide Salvage
Linked pathways: CMP -> CMP phosphorylation; UMP -> UTP and CTP de novo biosynthesis
Evidence in the reference record: experimental

Summary (from the reference record of this pathway):
General Background The essential ribonucleoside triphosphates (UTP and CTP) can be synthesized either de novo (see superpathway of pyrimidine ribonucleotides de novo biosynthesis) or by utilizing free pyrimidine bases (uracil and cytosine) or their nucleosides (uridine and cytidine) by importing them from the environment. Both free bases and nucleosides can be imported into the cell by specialized transporters [PMID 8982282, 22616996, 22857534]. On the other hand, nucleotides (which are phosphorylated) can not be imported due to their negative charge, and thus can not be salvaged from the environment. Salvage is very important for many types of organisms and cells. Studies with the plant Arabidopsis thaliana showed that uracil salvage is necessary for early development [PMID 19563437] and that uridine salvage plays a crucial role in photoassimilate allocation and partioning [PMID 21828290]. The inability to salvage uracil caused a light-dependent dramatic pale-green to albino phenotype, dwarfism and the inability to produce viable progeny in loss-of-function mutants [PMID 19563437]. In mammals it is generally accepted that only the liver and kidney maintain de novo pyrimidine and purine synthesis, and supply other tissues and organs, including the brain, with pyrimidine nucleosides (mainly uridine) and purine nucleosides and bases for nucleotide synthesis [PMID 11782482, 15772079, 16769123]. Any of the pyrimidine bases and pyrimidine nucleosides can in theory serve as a total source of pyrimidine for ribonucleoside triphosphates biosynthesis (and subsequently for deoxyribonucleoside triphosphates synthesis). It is well documented that yeast prefer to salvage nucleobases, while animals prefer the salvage of nucleosides. About This Pathway The key enzyme in this salvage pathway is uridine-cytidine kinase (also known as uridine kinase, EC 2.7.1.48). This enzyme catalyzes the phosphorylation of the nucleosides uridine and cytidine to their monophosphate forms. The enzyme is found in archaea, bacteria, fungi, plants and animals, although some differences exists among the enzymes. For example, the enzyme from Escherichia coli prefers GTP as the phosphate donor [PMID 211379], while the mammalian enzyme prefers ATP. The enzymes from Arabidopsis thaliana are dual-domain proteins, with the second domain resembling EC 2.4.2.9, uracil phosphoribosyltransferase, although they were shown to lack such activity [PMID 19563437]. Another enzyme that participates in the salvage of nucleosides is cytidine deaminase (EC 3.5.4.5). It has been shown in Escherichia coli that exogenously supplied cytidine is not directly converted to CMP. Instead, a very active cytidine deaminase converts it rapidly to uridine, which is phosphorylated to UMP, and eventually converted to UTP and CTP. However, exogenously supplied cytidine will be phosphorylated to CMP if cytidine deaminase is blocked by mutation. This pathway was shown to be the exclusive pyrimidine ribonucleoside salvage pathway operating in potato tubers [PMID 12244448].

Steps:
1. H+ + H2O + cytidine => uridine + ammonium (EC 3.5.4.5; CYTIDEAM2-RXN)
   enzyme: cytidine deaminase, encoded by Zm00023ab073960, Zm00023ab159370
2. uridine + ATP => H+ + UMP + ADP (EC 2.7.1.48; URIDINEKIN-RXN)
   enzyme: uridine/cytidine kinase, encoded by Zm00023ab037810, Zm00023ab105560, Zm00023ab139280, Zm00023ab172610, Zm00023ab216100, Zm00023ab235590, Zm00023ab259670, Zm00023ab338510, Zm00023ab432830, Zm00023ab432840
3. cytidine + ATP => CMP + ADP + H+ (EC 2.7.1.48, 2.7.1.213; CYTIKIN-RXN)
   no enzyme is linked to this step in the database

Genes (12): Zm00023ab073960, Zm00023ab159370, Zm00023ab037810, Zm00023ab105560, Zm00023ab139280, Zm00023ab172610, Zm00023ab216100, Zm00023ab235590, Zm00023ab259670, Zm00023ab338510, Zm00023ab432830, Zm00023ab432840
